Pathway: Porphyrin metabolism - Thermococcus gorgonarius
KEGG pathway tgg00860
Organism: Thermococcus gorgonarius (Prokaryotes > Archaea > Methanobacteriota > Thermococcus)
The steps and any description are KEGG's general ones. This genome's genes are matched to them by orthology.
Class: Metabolism > Metabolism of cofactors and vitamins

Porphyrins are a group of chemical compounds with the backbone ring structure consisting of four linked pyrrole units. Metal complexes of porphyrins, as well as those of corrinoids with the one-carbon shorter ring structure, play important biological roles. They include iron-containing heme, magnesium-containing chlorophyll, nickel-containing coenzyme F430 and cobalt-containing cobamide (such as vitamin B12 coenzyme) as shown in this map.

## Reactions
  L-Glutamate => L-Glutamyl-tRNA(Glu). tRNA(Glu) + L-Glutamate + ATP <=> L-Glutamyl-tRNA(Glu) + Diphosphate + AMP (R05578, EC 6.1.1.17). Catalysed by glutamyl-tRNA synthetase: gltX (A3K92_01210).
  Cob(II)yrinate a,c diamide => Adenosyl cobyrinate a,c diamide. 2 ATP + 2 Cob(II)yrinate a,c diamide + [Reduced NADPH---hemoprotein reductase] <=> 2 Triphosphate + 2 Adenosyl cobyrinate a,c diamide + [Oxidized NADPH---hemoprotein reductase] (R12184, EC 2.5.1.17). Catalysed by cob(I)alamin adenosyltransferase: A3K92_04000; cob(I)alamin adenosyltransferase: A3K92_08395.
  Cob(I)yrinate a,c diamide => Adenosyl cobyrinate a,c diamide. Cob(I)yrinate a,c diamide + ATP <=> Adenosyl cobyrinate a,c diamide + Triphosphate (R05220, EC 2.5.1.17). Catalysed by cob(I)alamin adenosyltransferase: A3K92_04000; cob(I)alamin adenosyltransferase: A3K92_08395.
  Adenosyl cobinamide => Adenosyl cobyrinate hexaamide. Adenosyl cobyrinate hexaamide + (R)-1-Aminopropan-2-ol <=> Adenosyl cobinamide + H2O (R05226, EC 3.5.1.90). Catalysed by adenosylcobinamide hydrolase: A3K92_03405.
  Cob(I)alamin => Cobamide coenzyme. ATP + Cob(I)alamin <=> Triphosphate + Cobamide coenzyme (R01492, EC 2.5.1.17). Catalysed by cob(I)alamin adenosyltransferase: A3K92_04000; cob(I)alamin adenosyltransferase: A3K92_08395.
  Cobinamide => Adenosyl cobinamide. ATP + Cobinamide <=> Triphosphate + Adenosyl cobinamide (R07268, EC 2.5.1.17). Catalysed by cob(I)alamin adenosyltransferase: A3K92_04000; cob(I)alamin adenosyltransferase: A3K92_08395.
